CoA synthesis in Staphylococcus saprophyticus subsp saprophyticus KACC 16562
Subsystem of AGORA2 Staphylococcus saprophyticus subsp saprophyticus KACC 16562, a genome-scale metabolic model of Staphylococcus saprophyticus subsp saprophyticus KACC 16562, version 2.01. It holds 11 reactions and 21 genes.

- apoprotein + CoA -> acyl carrier protein + H+ + adenosine 3,5-bismonophosphate(4-) in the cytosol. acyl-carrier protein synthase (EC 2.7.8.7), encoded by SSME_RS03980 or (SSME_RS00870 or WP_002482132.1).
- 2-Dehydropantoate <-> 3-methyl-2-oxobutanoate + formaldehyde in the cytosol. 2 dehydropantoate formaldehyde lyase 3 methyl 2 oxobutanoate forming, encoded by SSME_RS09300.
- 3-methyl-2-oxobutanoate + H2O + 5,10-Methylenetetrahydrofolate -> 2-Dehydropantoate + 5,6,7,8-Tetrahydrofolate in the cytosol. 3-methyl-2-oxobutanoate hydroxymethyltransferase (EC 2.1.2.11), encoded by (WP_002482101.1 or SSME_RS00700) or SSME_RS09300.
- 2-Dehydropantoate + H+ + NADPH <-> NADP+ + (R)-Pantoate in the cytosol. 2 dehydropantoate 2 reductase (EC 1.1.1.169), encoded by (WP_037538061.1 or SSME_RS04065) or (SSME_RS00695 or WP_002482201.1 or WP_002482100.1 or SSME_RS01195) or (SSME_RS01195 or WP_002482100.1 or SSME_RS00695 or WP_002482201.1).
- beta-alanine + ATP + (R)-Pantoate -> AMP + H+ + (R)-Pantothenate + Diphosphate in the cytosol. pantothenate synthase (EC 6.3.2.1), encoded by WP_002482102.1 or SSME_RS00705.
- ATP + (R)-Pantothenate -> D-4-Phosphopantothenate + ADP + H+ in the cytosol. Pantothenate Kinase (EC 2.7.1.33), encoded by SSME_RS03730.
- D-4-Phosphopantothenate + ATP + L-cysteine -> N-((R)-4-Phosphopantothenoyl)-L-cysteine + AMP + H+ + Diphosphate in the cytosol. Phosphopantothenate-Cysteine Ligase (EC 6.3.2.-, 6.3.2.5), encoded by SSME_RS08325.
- N-((R)-4-Phosphopantothenoyl)-L-cysteine + H+ -> CO2 + Pantetheine 4-phosphate in the cytosol. Phosphopantothenoylcysteine Decarboxylase (EC 4.1.1.36), encoded by (SSME_RS08325 or WP_002483516.1) and SSME_RS08325.
- ATP + H+ + Pantetheine 4-phosphate -> Dephospho-CoA + Diphosphate in the cytosol. Phosphopantetheine Adenylyltransferase (Ec 2.7.7.3), encoded by SSME_RS09045 or WP_002483646.1.
- ATP + Dephospho-CoA -> ADP + CoA + H+ in the cytosol. Dephospho Coenzyme A Kinase (EC 2.7.1.24), encoded by WP_002483056.1 or SSME_RS05885.
- D-4-Phosphopantothenate + CTP + L-cysteine -> N-((R)-4-Phosphopantothenoyl)-L-cysteine + CMP + H+ + Diphosphate in the cytosol. (R)-4-Phosphopantothenate:L-Cysteine Ligase Ec:6.3.2.5, encoded by SSME_RS08325.

Genes: SSME_RS09300, SSME_RS03980, SSME_RS00870, WP_002482132.1, WP_002483056.1, SSME_RS05885, WP_037538061.1, SSME_RS04065, SSME_RS00695, WP_002482201.1, WP_002482100.1, SSME_RS01195, WP_002482101.1, SSME_RS00700, WP_002482102.1, SSME_RS00705, SSME_RS03730, SSME_RS08325, WP_002483516.1, SSME_RS09045, WP_002483646.1